One subsystem of EMBL GEMs Neptunomonas phycophila CECT 8716, a genome-scale metabolic model of Neptunomonas phycophila CECT 8716: 3 reactions and 1 gene.
The model file names no subsystems; reactions are grouped by the subsystem or pathway that their identifiers have in BiGG, VMH, KEGG or MetaCyc, so a group may be only a fragment of its pathway.

- ATP + Deoxyadenosine => ADP + DAMP + H+ in the cytosol. Deoxyadenosine kinase (EC 2.7.1.76), no gene assigned.
- ATP + Deoxyguanosine => ADP + DGMP + H+ in the cytosol. Deoxyguanosine kinase (EC 2.7.1.113, 2.7.1.145, 2.7.1.74), no gene assigned.
- Guanosine + H2O => Guanine + D-Ribose in the cytosol. Gnnuc (EC 3.2.2.8), encoded by WP_075174201.1.

Subsystem: Purine metabolism